Coenzyme F420 biosynthesis in Actinopolyspora xinjiangensis

Class: Cofactor biosynthesis. Proteins placed by automatic annotation (unreviewed entries).

Member: phosphoenolpyruvate guanylyltransferase (EC 2.7.7.105). Genes: fbiD (SAMN04487905_104316, A0A1H0T3Y7)
  phosphoenolpyruvate + GTP + H(+) = enolpyruvoyl-2-diphospho-5'-guanosine + diphosphate [RHEA:30519]
